Organism: Cucumis sativus L.
Source: MapMan bin assignment (PLAZA 5.0)

Auxin efflux transporter (9):
CsaV3_1G004350, CsaV3_1G007160, CsaV3_1G032010, CsaV3_2G009610, CsaV3_2G009700, CsaV3_3G041710, CsaV3_4G029470, CsaV3_5G013380, CsaV3_5G028620

Auxin transporter (6):
CsaV3_5G028500, CsaV3_4G037660, CsaV3_3G000190, CsaV3_3G000160, CsaV3_4G027450, CsaV3_3G000170

MapMan bin: Solute transport > carrier-mediated transport > BART superfamily > AEC family
Identifier: 24.2.5.2
Parent bin: Solute transport > carrier-mediated transport > BART superfamily
Child terms with annotated genes: Solute transport > carrier-mediated transport > BART superfamily > AEC family > auxin efflux transporter (PIN) (9); Solute transport > carrier-mediated transport > BART superfamily > AEC family > auxin transporter (PILS) (6)
